Chromatin organisation > post-translational histone modification > histone arginine methylation
Zoysia japonica ssp. nagirizaki, MapMan bin assignment (PLAZA 5.0)

Identifier: 12.3.4
Parent bin: Chromatin organisation > post-translational histone modification
Child terms with annotated genes: Chromatin organisation > post-translational histone modification > histone arginine methylation > TDRD3-TOP3B methyl-arginine reader complex (1)

Chromatin organisation > post-translational histone modification > histone arginine methylation > TDRD3-TOP3B methyl-arginine reader complex (1):
Zjn_sc00005.1.g04440.1.am.mkhc
